Organism: Herbinix luporum SD1D, genome GCF_900070325.1 (Clostridia); 3 of 11 orthologous groups of one pathway present.

- Gdh, Glucose 1-dehydrogenase (COG1063; EC 1.1.1.47): SD1D_RS06255 (WP_058258144.1, 353 aa)
  (1) D-glucose + NADP(+) = D-glucono-1,5-lactone + NADPH + H(+). (2) D-glucose + NAD(+) = D-glucono-1,5-lactone + NADH + H(+)
- GntF, Gluconate kinase (COG1070; EC 2.7.1.12): SD1D_RS00615 (WP_242955227.1, 533 aa), SD1D_RS00755 (WP_058257155.1, 537 aa), SD1D_RS09705 (WP_058258729.1, 489 aa)
  D-gluconate + ATP = 6-phospho-D-gluconate + ADP + H(+)
- GarK, Glycerate 2-kinase (COG1929; EC 2.7.1.165): SD1D_RS11375 (WP_058259018.1, 378 aa)
  (R)-glycerate + ATP = (2R)-2-phosphoglycerate + ADP + H(+)
Not found in this genome: Gld (COG2303), Gnl (COG3386), GntK (COG3265), Gad (COG4948), CutA (COG1529), CutB (COG1319), CutC (COG2080), GckA (COG2379)

Pathway or system: Non-phosphorylated Entner-Doudoroff pathway.
